A KEGG organism pathway
Organism: Mucilaginibacter geliditolerans (Prokaryotes > Bacteria > Bacteroidota > Mucilaginibacter)
Projected from a reference pathway through KEGG orthologs, so not all of it need apply to this organism.
Only part of this genome's gene assignments is listed here.

[Genes]
rplK (HDF18_23910): large subunit ribosomal protein L11 [K02867]
rplN (HDF18_23305): large subunit ribosomal protein L14 [K02874]
rplP (HDF18_23290): large subunit ribosomal protein L16 [K02878]
rplR (HDF18_23335): large subunit ribosomal protein L18 [K02881]
rplX (HDF18_23310): large subunit ribosomal protein L24 [K02895]
rpmB (HDF18_22480): large subunit ribosomal protein L28 [K02902]
rplC (HDF18_23255): large subunit ribosomal protein L3 [K02906]
rpmG (HDF18_22475): large subunit ribosomal protein L33 [K02913]
rpmJ (HDF18_23370): large subunit ribosomal protein L36 [K02919]
rpsA (HDF18_11820): small subunit ribosomal protein S1 [K02945]
rpsL (HDF18_23180): small subunit ribosomal protein S12 [K02950]
rpsN (HDF18_23320): small subunit ribosomal protein S14 [K02954]
rpsS (HDF18_23275): small subunit ribosomal protein S19 [K02965]
rpsB (HDF18_15845): small subunit ribosomal protein S2 [K02967]
rpsC (HDF18_23285): 30S ribosomal protein S3 [K02982]
rpsG (HDF18_23185): small subunit ribosomal protein S7 [K02992]
rpsH (HDF18_23325): small subunit ribosomal protein S8 [K02994]
rpsI (HDF18_15840): small subunit ribosomal protein S9 [K02996]

Name of this pathway: Ribosome - Mucilaginibacter geliditolerans
KEGG pathway mgei03010
Class: Genetic Information Processing > Translation
